Phytyl-PP biosynthesis

Organism: Ostreococcus lucimarinus
Source: Plant Reactome R-OLU-1119602; GO: phytyl diphosphate biosynthetic process (GO:0033521)

Inferred computationally, by protein orthology, from the curated rice pathway; names of forms and residue numbers follow that pathway's proteins.

Part of: Secondary metabolism

Steps in order:

(1) geranylgeranyl diphosphate+NADPH->dihydrogeranylgeranyl-PP+NADP+
geranylgeranyl diphosphate + NADPH → dihydrogeranylgeranyl-PP + NADP+
Takes place in: plastid stroma
Enzyme or catalyst: Ggh, oxidoreductase activity, acting on the CH-CH group of donors, NAD or NADP as acceptor (EC 1.3.1)
Where:
  geranylgeranyl diphosphate = 2-trans,6-trans,10-trans-geranylgeranyl diphosphate
Next: step 2

(2) dihydrogeranylgeranyl-PP+NADPH->tetrahydrogeranylgeranyl-PP+NADP+
NADPH + dihydrogeranylgeranyl-PP → tetrahydrogeranylgeranyl-PP + NADP+
Takes place in: plastid stroma
Enzyme or catalyst: Ggh, oxidoreductase activity, acting on the CH-CH group of donors, NAD or NADP as acceptor (EC 1.3.1)
Next: step 3

(3) tetrahydrogeranylgeranyl-PP+NADPH->phytyl-PP+NADP+
tetrahydrogeranylgeranyl-PP + NADPH → phytyl-PP + NADP+
Takes place in: plastid stroma
Enzyme or catalyst: Ggh, oxidoreductase activity, acting on the CH-CH group of donors, NAD or NADP as acceptor (EC 1.3.1)
Where:
  phytyl-PP = (E)-3,7,11,15-tetramethylhexadec-2-en-1-yl diphosphate

Members (1): Ggh